A KEGG organism pathway
Organism: Phaeodactylum tricornutum (Eukaryotes > Protists > Stramenopiles > Diatoms)
Genes are placed on KEGG's reference pathway by orthology. The organism may not use every step.

Reaction sequence 1 (genes listed for only part of it):
Step 1: AMP => IMP. AMP + H2O <=> IMP + Ammonia (R00181, EC 3.5.4.6). Catalysed by AMP deaminase: PHATR_800.
Step 2: IMP => Inosine. IMP + H2O <=> Inosine + Orthophosphate (R01126, EC 3.1.3.99, 3.1.3.-). Catalysed by IMP and pyridine-specific 5'-nucleotidase: PHATRDRAFT_13606.
Step 3: From the substrate of step 1: AMP => Adenosine. Reaction R00183. No gene is listed for this step.
Step 4: Adenosine => Inosine. Adenosine + H2O <=> Inosine + Ammonia (R01560, EC 3.5.4.4). Catalysed by adenosine deaminase: PHATRDRAFT_3559.
Step 5: Inosine <=> Hypoxanthine. Inosine + Orthophosphate <=> Hypoxanthine + alpha-D-Ribose 1-phosphate (R01863, EC 2.4.2.1). Catalysed by purine-nucleoside phosphorylase: PHATRDRAFT_15948.
Step 6: Hypoxanthine => Xanthine. Hypoxanthine + NAD+ + H2O <=> Xanthine + NADH + H+ (R01768, EC 1.17.1.4). Catalysed by xanthine dehydrogenase/oxidase: PHATRDRAFT_15968. Alternatively: Hypoxanthine + Oxygen + H2O <=> Xanthine + Hydrogen peroxide (R01769, EC 1.17.3.2). Catalysed by xanthine dehydrogenase/oxidase: PHATRDRAFT_15968.
Step 7: Xanthine => Urate. Xanthine + NAD+ + H2O <=> Urate + NADH + H+ (R02103, EC 1.17.1.4). Catalysed by xanthine dehydrogenase/oxidase: PHATRDRAFT_15968. Alternatively: Xanthine + H2O + Oxygen <=> Urate + Hydrogen peroxide (R02107, EC 1.17.3.2). Catalysed by xanthine dehydrogenase/oxidase: PHATRDRAFT_15968.

Reaction sequence 2:
Step 1: IMP => N6-(1,2-Dicarboxyethyl)-AMP. GTP + IMP + L-Aspartate <=> GDP + Orthophosphate + N6-(1,2-Dicarboxyethyl)-AMP (R01135, EC 6.3.4.4). Catalysed by adenylosuccinate synthase: PHATRDRAFT_26256.
Step 2: N6-(1,2-Dicarboxyethyl)-AMP => AMP. N6-(1,2-Dicarboxyethyl)-AMP <=> Fumarate + AMP (R01083, EC 4.3.2.2). Catalysed by adenylosuccinate lyase: PHATRDRAFT_18087.
Step 3: AMP <=> ADP. ATP + AMP <=> 2 ADP (R00127, EC 2.7.4.3). Catalysed by adenylate kinase: PHATRDRAFT_12436, PHATRDRAFT_12732, ADK (PHATRDRAFT_20093); adenylate kinase: PHATRDRAFT_7072. Alternatively: Nucleoside triphosphate + AMP <=> NDP + ADP (R00333, EC 2.7.4.10). Catalysed by nucleoside-triphosphate--adenylate kinase: PHATRDRAFT_13789.
Step 4: ADP <=> ATP. ATP + NDP <=> ADP + Nucleoside triphosphate (R00331, EC 2.7.4.6). Catalysed by nucleoside-diphosphate kinase: NDK3 (PHATRDRAFT_25127), NDK1 (PHATRDRAFT_41676), NDK2 (PHATRDRAFT_42104).

Reaction sequence 3:
Step 1: IMP => Xanthosine 5'-phosphate. IMP + NAD+ + H2O <=> Xanthosine 5'-phosphate + NADH + H+ (R01130, EC 1.1.1.205). Catalysed by IMP dehydrogenase: PHATRDRAFT_31718.
Step 2: Xanthosine 5'-phosphate => GMP. ATP + Xanthosine 5'-phosphate + Ammonia <=> AMP + Diphosphate + GMP (R01230, EC 6.3.5.2). Catalysed by GMP synthase (glutamine-hydrolysing): PHATRDRAFT_27735. Alternatively: ATP + Xanthosine 5'-phosphate + L-Glutamine + H2O <=> AMP + Diphosphate + GMP + L-Glutamate (R01231, EC 6.3.5.2). Catalysed by GMP synthase (glutamine-hydrolysing): PHATRDRAFT_27735.
Step 3: GMP <=> GDP. ATP + GMP <=> ADP + GDP (R00332, EC 2.7.4.8). Catalysed by guanylate kinase: PHATRDRAFT_11131, PHATRDRAFT_11281.
Step 4: GDP <=> GTP. ATP + GDP <=> ADP + GTP (R00330, EC 2.7.4.6). Catalysed by nucleoside-diphosphate kinase: NDK3, NDK1, NDK2.

Reaction sequence 4:
Step 1: ADP => dADP. dADP + Thioredoxin disulfide + H2O <=> Thioredoxin + ADP (R02017, EC 1.17.4.1). Catalysed by ribonucleoside-diphosphate reductase subunit M1: PHATRDRAFT_42726, PHATRDRAFT_45529; ribonucleoside-diphosphate reductase subunit M2: PHATRDRAFT_17523, PHATRDRAFT_39306.
Step 2: dADP <=> dATP. ATP + dADP <=> ADP + dATP (R01137, EC 2.7.4.6). Catalysed by nucleoside-diphosphate kinase: NDK3, NDK1, NDK2.
Step 3: New starting compound: GDP => dGDP. dGDP + Thioredoxin disulfide + H2O <=> GDP + Thioredoxin (R02019, EC 1.17.4.1). Catalysed by ribonucleoside-diphosphate reductase subunit M1: PHATRDRAFT_42726, PHATRDRAFT_45529; ribonucleoside-diphosphate reductase subunit M2: PHATRDRAFT_17523, PHATRDRAFT_39306.
Step 4: dGDP <=> dGTP. ATP + dGDP <=> ADP + dGTP (R01857, EC 2.7.4.6). Catalysed by nucleoside-diphosphate kinase: NDK3, NDK1, NDK2.
Step 5: New starting compound: CDP => dCDP. dCDP + Thioredoxin disulfide + H2O <=> Thioredoxin + CDP (R02024, EC 1.17.4.1). Catalysed by ribonucleoside-diphosphate reductase subunit M1: PHATRDRAFT_42726, PHATRDRAFT_45529; ribonucleoside-diphosphate reductase subunit M2: PHATRDRAFT_17523, PHATRDRAFT_39306.
Step 6: dCDP => dCTP. ATP + dCDP <=> ADP + dCTP (R02326, EC 2.7.4.6). Catalysed by nucleoside-diphosphate kinase: NDK3, NDK1, NDK2.
Step 7: New starting compound: UDP => dUDP. dUDP + Thioredoxin disulfide + H2O <=> Thioredoxin + UDP (R02018, EC 1.17.4.1). Catalysed by ribonucleoside-diphosphate reductase subunit M1: PHATRDRAFT_42726, PHATRDRAFT_45529; ribonucleoside-diphosphate reductase subunit M2: PHATRDRAFT_17523, PHATRDRAFT_39306.
Step 8: dUDP => dUTP. ATP + dUDP <=> ADP + dUTP (R02331, EC 2.7.4.6). Catalysed by nucleoside-diphosphate kinase: NDK3, NDK1, NDK2.

Reaction sequence 5 (genes listed for only part of it):
Step 1: Xanthine => Urate. Reaction R02103 (PHATRDRAFT_15968), as in step 7 of reaction sequence 1. Alternatively: Reaction R02107 (PHATRDRAFT_15968), as in step 7 of reaction sequence 1.
Step 2: Urate => 5-Hydroxyisourate. Urate + Oxygen + H2O <=> 5-Hydroxyisourate + Hydrogen peroxide (R02106, EC 1.7.3.3). Catalysed by urate oxidase: PHATRDRAFT_29736.
Step 3: 5-Hydroxyisourate => 5-Hydroxy-2-oxo-4-ureido-2,5-dihydro-1H-imidazole-5-carboxylate. Reaction R06601. No gene is listed for this step.
Step 4: 5-Hydroxy-2-oxo-4-ureido-2,5-dihydro-1H-imidazole-5-carboxylate => (S)-Allantoin. Reaction R06604. No gene is listed for this step.
Step 5: (S)-Allantoin <=> Allantoate. (S)-Allantoin + H2O <=> Allantoate (R02425, EC 3.5.2.5). Catalysed by allantoinase: PHATRDRAFT_35101; allantoinase: PHATRDRAFT_40052.
Step 6: Allantoate <=> Urea. Allantoate + H2O <=> (S)-Ureidoglycolate + Urea (R02422, EC 3.5.3.4). Catalysed by allantoicase: PHATRDRAFT_3787.

Reaction sequence 6 (genes listed for only part of it):
Step 1: GMP => Guanosine. Reaction R01227. No gene is listed for this step.
Step 2: Guanosine <=> Guanine. Guanosine + Orthophosphate <=> Guanine + alpha-D-Ribose 1-phosphate (R02147, EC 2.4.2.1). Catalysed by purine-nucleoside phosphorylase: PHATRDRAFT_15948.
Step 3: Guanine => Xanthine. Guanine + H2O <=> Xanthine + Ammonia (R01676, EC 3.5.4.3). Catalysed by guanine deaminase: PHATRDRAFT_1769.
Step 4: Xanthine => Urate. Reaction R02103 (PHATRDRAFT_15968), as in step 7 of reaction sequence 1. Alternatively: Reaction R02107 (PHATRDRAFT_15968), as in step 7 of reaction sequence 1.

Further reactions:
* 5'-Phosphoribosyl-N-formylglycinamide => 2-(Formamido)-N1-(5'-phosphoribosyl)acetamidine. ATP + 5'-Phosphoribosyl-N-formylglycinamide + L-Glutamine + H2O <=> ADP + Orthophosphate + 2-(Formamido)-N1-(5'-phosphoribosyl)acetamidine + L-Glutamate (R04463, EC 6.3.5.3). Catalysed by phosphoribosylformylglycinamidine synthase: PHATRDRAFT_17772.
* Aminoimidazole ribotide <=> 1-(5-Phospho-D-ribosyl)-5-amino-4-imidazolecarboxylate. 1-(5-Phospho-D-ribosyl)-5-amino-4-imidazolecarboxylate <=> Aminoimidazole ribotide + CO2 (R04209, EC 4.1.1.21). Catalysed by phosphoribosylaminoimidazole carboxylase: PHATRDRAFT_56626.
* 1-(5'-Phosphoribosyl)-5-amino-4-(N-succinocarboxamide)-imidazole <=> 1-(5'-Phosphoribosyl)-5-amino-4-imidazolecarboxamide. 1-(5'-Phosphoribosyl)-5-amino-4-(N-succinocarboxamide)-imidazole <=> Fumarate + 1-(5'-Phosphoribosyl)-5-amino-4-imidazolecarboxamide (R04559, EC 4.3.2.2). Catalysed by adenylosuccinate lyase: PHATRDRAFT_18087.
* 1-(5'-Phosphoribosyl)-5-amino-4-imidazolecarboxamide => 1-(5'-Phosphoribosyl)-5-formamido-4-imidazolecarboxamide. 10-Formyltetrahydrofolate + 1-(5'-Phosphoribosyl)-5-amino-4-imidazolecarboxamide <=> Tetrahydrofolate + 1-(5'-Phosphoribosyl)-5-formamido-4-imidazolecarboxamide (R04560, EC 2.1.2.3). Catalysed by phosphoribosylaminoimidazolecarboxamide formyltransferase / IMP cyclohydrolase: PHATRDRAFT_23429.
* 1-(5'-Phosphoribosyl)-5-formamido-4-imidazolecarboxamide <=> IMP. IMP + H2O <=> 1-(5'-Phosphoribosyl)-5-formamido-4-imidazolecarboxamide (R01127, EC 3.5.4.10). Catalysed by phosphoribosylaminoimidazolecarboxamide formyltransferase / IMP cyclohydrolase: PHATRDRAFT_23429.
* D-Ribose 5-phosphate => 5-Phospho-alpha-D-ribose 1-diphosphate. ATP + D-Ribose 5-phosphate <=> AMP + 5-Phospho-alpha-D-ribose 1-diphosphate (R01049, EC 2.7.6.1). Catalysed by ribose-phosphate pyrophosphokinase: PHATRDRAFT_32326, PHATRDRAFT_4059.
* 1-(5'-Phosphoribosyl)-5-amino-4-imidazolecarboxamide <=> 5-Amino-4-imidazolecarboxyamide. 1-(5'-Phosphoribosyl)-5-amino-4-imidazolecarboxamide + Diphosphate <=> 5-Amino-4-imidazolecarboxyamide + 5-Phospho-alpha-D-ribose 1-diphosphate (R04378, EC 2.4.2.7). Catalysed by adenine phosphoribosyltransferase: PHATRDRAFT_6834.
* Hypoxanthine => IMP. IMP + Diphosphate <=> Hypoxanthine + 5-Phospho-alpha-D-ribose 1-diphosphate (R01132, EC 2.4.2.8). Catalysed by hypoxanthine phosphoribosyltransferase: PHATRDRAFT_35566.
* Adenine <=> Deoxyadenosine. Deoxyadenosine + Orthophosphate <=> Adenine + 2-Deoxy-D-ribose 1-phosphate (R02557, EC 2.4.2.1). Catalysed by purine-nucleoside phosphorylase: PHATRDRAFT_15948.
* dAMP <=> dADP. ATP + dAMP <=> ADP + dADP (R01547, EC 2.7.4.3). Catalysed by adenylate kinase: PHATRDRAFT_12436, PHATRDRAFT_12732, ADK; adenylate kinase: PHATRDRAFT_7072.
* dAMP <=> Deoxyadenosine. dAMP + H2O <=> Deoxyadenosine + Orthophosphate (R02088, EC 3.1.3.89). Catalysed by 5'-deoxynucleotidase: PHATRDRAFT_12451.
* Deoxyadenosine => Deoxyinosine. Deoxyadenosine + H2O <=> Deoxyinosine + Ammonia (R02556, EC 3.5.4.4). Catalysed by adenosine deaminase: PHATRDRAFT_3559.
* Deoxyinosine <=> Hypoxanthine. Deoxyinosine + Orthophosphate <=> Hypoxanthine + 2-Deoxy-D-ribose 1-phosphate (R02748, EC 2.4.2.1). Catalysed by purine-nucleoside phosphorylase: PHATRDRAFT_15948.
* Adenine => 8-Hydroxyadenine. Adenine + NAD+ + H2O <=> 8-Hydroxyadenine + NADH + H+ (R12987, EC 1.17.1.4). Catalysed by xanthine dehydrogenase/oxidase: PHATRDRAFT_15968.
* 8-Hydroxyadenine => 2,8-Dihydroxyadenine. 8-Hydroxyadenine + NAD+ + H2O <=> 2,8-Dihydroxyadenine + NADH + H+ (R12988, EC 1.17.1.4). Catalysed by xanthine dehydrogenase/oxidase: PHATRDRAFT_15968.
* 8-Hydroxyadenine => 2,8-Dihydroxyadenine. 8-Hydroxyadenine + H2O + Oxygen <=> 2,8-Dihydroxyadenine + Hydrogen peroxide (R12990, EC 1.17.3.2). Catalysed by xanthine dehydrogenase/oxidase: PHATRDRAFT_15968.
* Adenine => 8-Hydroxyadenine. Adenine + H2O + Oxygen <=> 8-Hydroxyadenine + Hydrogen peroxide (R12989, EC 1.17.3.2). Catalysed by xanthine dehydrogenase/oxidase: PHATRDRAFT_15968.
* AMP <=> Adenine. AMP + Diphosphate <=> Adenine + 5-Phospho-alpha-D-ribose 1-diphosphate (R00190, EC 2.4.2.7). Catalysed by adenine phosphoribosyltransferase: PHATRDRAFT_6834.
* Adenosine <=> AMP. ATP + Adenosine <=> ADP + AMP (R00185, EC 2.7.1.20). Catalysed by adenosine kinase: PHATRDRAFT_51242.
* Adenosine <=> Adenine. Adenosine + Orthophosphate <=> Adenine + alpha-D-Ribose 1-phosphate (R01561, EC 2.4.2.1). Catalysed by purine-nucleoside phosphorylase: PHATRDRAFT_15948.
* Xanthine => Xanthosine 5'-phosphate. Xanthosine 5'-phosphate + Diphosphate <=> Xanthine + 5-Phospho-alpha-D-ribose 1-diphosphate (R02142, EC 2.4.2.8). Catalysed by hypoxanthine phosphoribosyltransferase: PHATRDRAFT_35566.
* Xanthosine <=> Xanthine. Xanthosine + Orthophosphate <=> Xanthine + alpha-D-Ribose 1-phosphate (R02297, EC 2.4.2.1). Catalysed by purine-nucleoside phosphorylase: PHATRDRAFT_15948.
* Urea => HCO3- + Ammonia. Urea + 2 H2O <=> HCO3- + 2 Ammonia (R13420, EC 3.5.1.5). Catalysed by urease: PHATRDRAFT_29702.
* Guanine => GMP. GMP + Diphosphate <=> Guanine + 5-Phospho-alpha-D-ribose 1-diphosphate (R01229, EC 2.4.2.8). Catalysed by hypoxanthine phosphoribosyltransferase: PHATRDRAFT_35566.
* GDP => GMP. GDP + H2O <=> GMP + Orthophosphate (R00328, EC 3.6.1.6). Catalysed by soluble calcium-activated nucleotidase 1: PHATRDRAFT_14301.
* dGTP => dGMP. dGTP + H2O <=> dGMP + Diphosphate (R01855, EC 3.6.1.-). Catalysed by XTP/dITP diphosphohydrolase: PHATR_44176.
* dGMP <=> Deoxyguanosine. dGMP + H2O <=> Deoxyguanosine + Orthophosphate (R01968, EC 3.1.3.89). Catalysed by 5'-deoxynucleotidase: PHATRDRAFT_12451.
* dGMP <=> dGDP. ATP + dGMP <=> ADP + dGDP (R02090, EC 2.7.4.8). Catalysed by guanylate kinase: PHATRDRAFT_11131, PHATRDRAFT_11281.
* N6-Succino-2-amino-2'-deoxyadenylate => dZMP. N6-Succino-2-amino-2'-deoxyadenylate <=> dZMP + Fumarate (R12851, EC 4.3.2.2). Catalysed by adenylosuccinate lyase: PHATRDRAFT_18087.
* dZMP => dZDP. dZMP + ATP <=> dZDP + ADP (R12852, EC 2.7.4.8). Catalysed by guanylate kinase: PHATRDRAFT_11131, PHATRDRAFT_11281.
* dZDP => dZTP. dZDP + ATP <=> dZTP + ADP (R12853, EC 2.7.4.6). Catalysed by nucleoside-diphosphate kinase: NDK3, NDK1, NDK2.
* Deoxyguanosine <=> Guanine. Deoxyguanosine + Orthophosphate <=> Guanine + 2-Deoxy-D-ribose 1-phosphate (R01969, EC 2.4.2.1). Catalysed by purine-nucleoside phosphorylase: PHATRDRAFT_15948.
* Guanosine 3'-diphosphate 5'-triphosphate <=> Guanosine 3',5'-bis(diphosphate). Guanosine 3'-diphosphate 5'-triphosphate + H2O <=> Guanosine 3',5'-bis(diphosphate) + Orthophosphate (R03409, EC 3.6.1.11). Catalysed by exopolyphosphatase: PHATRDRAFT_35580.
* P1,P3-Bis(5'-adenosyl) triphosphate => ADP. P1,P3-Bis(5'-adenosyl) triphosphate + H2O <=> ADP + AMP (R00187, EC 3.6.1.29). Catalysed by bis(5'-adenosyl)-triphosphatase: PHATR_10458.
* IDP <=> ITP. ATP + IDP <=> ADP + ITP (R00722, EC 2.7.4.6). Catalysed by nucleoside-diphosphate kinase: NDK3, NDK1, NDK2.
* ITP => IMP. ITP + H2O <=> IMP + Diphosphate (R00720, EC 3.6.1.66). Catalysed by XTP/dITP diphosphohydrolase: PHATR_44176.
* IDP => IMP. IDP + H2O <=> IMP + Orthophosphate (R00961, EC 3.6.1.6). Catalysed by soluble calcium-activated nucleotidase 1: PHATRDRAFT_14301.
* alpha-D-Ribose 1-phosphate <=> D-Ribose 5-phosphate (R01057, EC 5.4.2.2). Catalysed by phosphoglucomutase: PGM_2 (PHATRDRAFT_50118), UGP/PGM (PHATRDRAFT_50444), PGM_1 (PHATRDRAFT_50718).
* XTP => Xanthosine 5'-phosphate. XTP + H2O <=> Xanthosine 5'-phosphate + Diphosphate (R02720, EC 3.6.1.66). Catalysed by XTP/dITP diphosphohydrolase: PHATR_44176.
* dIDP <=> dITP. ATP + dIDP <=> ADP + dITP (R03530, EC 2.7.4.6). Catalysed by nucleoside-diphosphate kinase: NDK3, NDK1, NDK2.
* dITP => 2'-Deoxyinosine 5'-phosphate. dITP + H2O <=> 2'-Deoxyinosine 5'-phosphate + Diphosphate (R03531, EC 3.6.1.66). Catalysed by XTP/dITP diphosphohydrolase: PHATR_44176.
* Sulfate => Adenylyl sulfate. ATP + Sulfate <=> Diphosphate + Adenylyl sulfate (R00529, EC 2.7.7.4). Catalysed by sulfate adenylyltransferase: PHATRDRAFT_42282; 3'-phosphoadenosine 5'-phosphosulfate synthase: PHATRDRAFT_19901.
* Adenylyl sulfate => 3'-Phosphoadenylyl sulfate. ATP + Adenylyl sulfate <=> ADP + 3'-Phosphoadenylyl sulfate (R00509, EC 2.7.1.25). Catalysed by 3'-phosphoadenosine 5'-phosphosulfate synthase: PHATRDRAFT_19901.

The pathway described above: Purine metabolism - Phaeodactylum tricornutum
KEGG pathway pti00230
Class: Metabolism > Nucleotide metabolism

Modules complete in this genome:
* Adenine ribonucleotide biosynthesis, IMP => ADP,ATP (M00049)
* Guanine ribonucleotide biosynthesis, IMP => GDP,GTP (M00050)
* Deoxyribonucleotide biosynthesis, ADP/GDP/CDP/UDP => dATP/dGTP/dCTP/dUTP (M00053)
* PRPP biosynthesis, ribose-5P => PRPP (M00005)
* Adenine ribonucleotide degradation, AMP => Urate (M00958)
